Flavobacterium_sp_S1_bc01_testmultiplegenomes (TheMEMOLab/SalmonMicrobialGenomeAtlas_SMGA): Lipopolysaccharide biosynthesis
Organism: Flavobacterium sp. S1
30 reactions and 14 genes.

1. 3-deoxy-D-manno-octulosonic-acid 8-phosphate synthease, reversible
   D-Arabinose 5-phosphate + H2O + Phosphoenolpyruvate ⇌ 3-Deoxy-D-manno-octulosonate 8-phosphate + phosphate  (cytosol)
   Genes: Flavobacterium_sp._S1_bc01__testmultiplegenomes.RAST.CDS.2724

2. 3-deoxy-manno-octulosonate-8-phosphatase, EC 3.1.3.45
   H2O + 3-Deoxy-D-manno-octulosonate 8-phosphate → 3-Deoxy-D-manno-2-octulosonate + phosphate  (cytosol)
   Genes: Flavobacterium_sp._S1_bc01__testmultiplegenomes.RAST.CDS.3149

3. 3-deoxy-manno-octulosonate cytidylyltransferase, EC 2.7.7.38
   CTP + 3-Deoxy-D-manno-2-octulosonate → CMP-3-deoxy-D-manno-octulosonate + Diphosphate  (cytosol)
   Genes: Flavobacterium_sp._S1_bc01__testmultiplegenomes.RAST.CDS.3403

4. 3-deoxy-D-manno-octulosonic acid transferase
   CMP-3-deoxy-D-manno-octulosonate + KDO-lipid IV(A) ⇌ CMP + H+ + KDO(2)-lipid IV(A)  (cytosol)
   Genes: Flavobacterium_sp._S1_bc01__testmultiplegenomes.RAST.CDS.2020

5. Endotoxin Synthesis (lauroyl transferase), EC 2.3.1.241
   Dodecanoyl-ACP (n-C12:0ACP) + KDO(2)-lipid IV(A) → acyl carrier protein + KDO(2)-lipid IV(A) with laurate  (cytosol)
   Genes: Flavobacterium_sp._S1_bc01__testmultiplegenomes.RAST.CDS.3752 or Flavobacterium_sp._S1_bc01__testmultiplegenomes.RAST.CDS.3751

6. Endotoxin Synthesis (myristoyl transferase), EC 2.3.1.243
   KDO(2)-lipid IV(A) with laurate + Myristoyl-ACP (n-C14:0ACP) → acyl carrier protein + KDO(2)-lipid (A)  (cytosol)

7. heptosyltransferase I (LPS core synthesis), EC 2.4
   ADP-L-glycero-D-manno-heptose + KDO(2)-lipid (A) → ADP + H+ + heptosyl-kdo2-lipidA  (cytosol)

8. heptosyltransferase II (LPS core synthesis), EC 2
   ADP-L-glycero-D-manno-heptose + heptosyl-kdo2-lipidA → ADP + H+ + heptosyl-heptosyl-kdo2-lipidA  (cytosol)

9. LPS heptose kinase I (LPS core synthesis)
   ATP + heptosyl-heptosyl-kdo2-lipidA → ADP + H+ + phospho-heptosyl-heptosyl-kdo2-lipidA  (cytosol)

10. heptosyltransferase III (LPS core synthesis)
   ADP-L-glycero-D-manno-heptose + phospho-heptosyl-heptosyl-kdo2-lipidA → ADP + H+ + heptosyl-phospho-heptosyl-heptosyl-kdo2-lipidA  (cytosol)

11. LPS heptose kinase II (LPS core synthesis)
   ATP + heptosyl-phospho-heptosyl-heptosyl-kdo2-lipidA → ADP + H+ + phospho-heptosyl-phospho-heptosyl-heptosyl-kdo2-lipidA  (cytosol)

12. 3-deoxy-D-manno-octulosonic acid transferase III (LPS core biosynthesis)
   CMP-3-deoxy-D-manno-octulosonate + phospho-heptosyl-phospho-heptosyl-heptosyl-kdo2-lipidA → CMP + H+ + kdo-phospho-heptosyl-phospho-heptosyl-heptosyl-kdo2-lipidA  (cytosol)

13. rhamnosyltransferase I (LPS core biosynthesis)
   dTDP-L-rhamnose + kdo-phospho-heptosyl-phospho-heptosyl-heptosyl-kdo2-lipidA → dTDP + H+ + inner core oligosaccharide lipid A (E coli)  (cytosol)

14. glucosyltransferase I (LPS core synthesis)
   inner core oligosaccharide lipid A (E coli) + UDPglucose → glucosyl-inner core oligosaccharide lipid A + H+ + UDP  (cytosol)

15. galactosyltransferase I (LPS core synthesis)
   glucosyl-inner core oligosaccharide lipid A + UDPglucose → galactosyl-glucosyl-inner core oligosaccharide lipid A + H+ + UDP  (cytosol)

16. glucosyltransferase II (LPS core synthesis)
   galactosyl-glucosyl-inner core oligosaccharide lipid A + UDPglucose → glucosyl-galactosyl-glucosyl-inner core oligosaccharide lipid A + H+ + UDP  (cytosol)

17. glucosyltransferase III (LPS core synthesis)
   glucosyl-galactosyl-glucosyl-inner core oligosaccharide lipid A + UDPglucose → glucosyl-glucosyl-galactosyl-glucosyl-inner core oligosaccharide lipid A + H+ + UDP  (cytosol)

18. heptosyltransferase IV (LPS core synthesis), EC 2.4.1.56
   ADP-L-glycero-D-manno-heptose + glucosyl-glucosyl-galactosyl-glucosyl-inner core oligosaccharide lipid A → ADP + core oligosaccharide lipid A + H+  (cytosol)

19. 3-deoxy-D-manno-octulosonic acid transferase, EC 2.4.99.12
   CMP-3-deoxy-D-manno-octulosonate + 2,3,23-Tetrakis(beta-hydroxymyristoyl)-D-glucosaminyl-1,6-beta-D-glucosamine 1,4-bisphosphate → CMP + H+ + KDO-lipid IV(A)  (cytosol)
   Genes: Flavobacterium_sp._S1_bc01__testmultiplegenomes.RAST.CDS.2020

20. sedoheptulose 7-phosphate isomerase (reversible)
   Sedoheptulose 7-phosphate ⇌ D-Glycero-D-manno-heptose 7-phosphate  (cytosol)

21. D-glycero-D-manno-heptose 7-phosphate kinase
   ATP + D-Glycero-D-manno-heptose 7-phosphate → ADP + D-Glycero-D-manno-heptose 1,7-bisphosphate + H+  (cytosol)

22. D-glycero-D-manno-heptose 1,7-bisphosphate phosphatase
   D-Glycero-D-manno-heptose 1,7-bisphosphate + H2O → D-Glycero-D-manno-heptose 1-phosphate + phosphate  (cytosol)

23. D-glycero-D-manno-hepose 1-phosphate adenyltransferase, EC 2.7.7.70
   ATP + D-Glycero-D-manno-heptose 1-phosphate + H+ → ADP-D-glycero-D-manno-heptose + Diphosphate  (cytosol)

24. ADP-D-glycero-D-manno-heptose epimerase, EC 5.1.3.20
   ADP-D-glycero-D-manno-heptose → ADP-L-glycero-D-manno-heptose  (cytosol)

25. dTDP-4-dehydrorhamnose reductase, reversible
   dTDP-4-dehydro-6-deoxy-L-mannose(2-) + H+ + NADPH ⇌ dTDP-L-rhamnose + NADP+  (cytosol)
   Genes: Flavobacterium_sp._S1_bc01__testmultiplegenomes.RAST.CDS.818

26. UDP-3-O-acetylglucosamine deacetylase, EC 3.5.1.108
   H2O + UDP-3-O-(3-hydroxytetradecanoyl)-N-acetylglucosamine → Acetate + UDP-3-O-(3-hydroxytetradecanoyl)-D-glucosamine  (cytosol)
   Genes: Flavobacterium_sp._S1_bc01__testmultiplegenomes.RAST.CDS.3283

27. UDP-3-O-(3-hydroxymyristoyl)glucosamine acyltransferase, EC 2.3.1.191
   (R)-3-Hydroxytetradecanoyl-[acyl-carrier protein] + UDP-3-O-(3-hydroxytetradecanoyl)-D-glucosamine → acyl carrier protein + H+ + UDP-2,3-bis(3-hydroxytetradecanoyl)glucosamine  (cytosol)
   Genes: Flavobacterium_sp._S1_bc01__testmultiplegenomes.RAST.CDS.3286 or Flavobacterium_sp._S1_bc01__testmultiplegenomes.RAST.CDS.2685 or Flavobacterium_sp._S1_bc01__testmultiplegenomes.RAST.CDS.3282

28. Lipid A disaccaride synthase, EC 2.4.1.182
   2,3-Bis(3-hydroxytetradecanoyl)-beta-D-glucosaminyl 1-phosphate + UDP-2,3-bis(3-hydroxytetradecanoyl)glucosamine → H+ + Lipid A Disaccharide + UDP  (cytosol)
   Genes: Flavobacterium_sp._S1_bc01__testmultiplegenomes.RAST.CDS.1061

29. Tetraacyldisaccharide 4kinase, EC 2.7.1.130
   ATP + Lipid A Disaccharide → ADP + H+ + 2,3,23-Tetrakis(beta-hydroxymyristoyl)-D-glucosaminyl-1,6-beta-D-glucosamine 1,4-bisphosphate  (cytosol)
   Genes: Flavobacterium_sp._S1_bc01__testmultiplegenomes.RAST.CDS.644

30. UDP-sugar hydrolase, EC 3.6.1.54
   H2O + UDP-2,3-bis(3-hydroxytetradecanoyl)glucosamine → 2 H+ + 2,3-Bis(3-hydroxytetradecanoyl)-beta-D-glucosaminyl 1-phosphate + UMP  (cytosol)
   Genes: Flavobacterium_sp._S1_bc01__testmultiplegenomes.RAST.CDS.1759